Organism: Chondrus crispus
Source: MapMan bin assignment (Mercator4 X4, Ensembl Plants 39)

Genes assigned to this bin (2):
- CHC_T00008667001 (Protein transport protein Sec24-like)
- CHC_T00009145001 (Protein transport protein Sec24-like)

MapMan bin: Vesicle trafficking > Coat protein II (COPII) coatomer machinery > coat protein complex > Sec23/24 cargo adaptor subcomplex > Sec24 component
Identifier: 22.4.1.3.2
Parent bin: Vesicle trafficking > Coat protein II (COPII) coatomer machinery > coat protein complex > Sec23/24 cargo adaptor subcomplex
